Organism: Bacteroides oleiciplenus YIT 12058. Proteins placed by automatic annotation (unreviewed entries).

Sub-pathway: XMP from IMP
Step 1 of 1: IMP dehydrogenase (EC 1.1.1.205). Genes: guaB (HMPREF9447_02796, K9E2M2)
  IMP + NAD(+) + H2O = XMP + NADH + H(+) [RHEA:11708]

Pathway: XMP biosynthesis via de novo pathway (purine metabolism) in Bacteroides oleiciplenus YIT 12058.
